Acetoin degradation in Salipaludibacillus keqinensis

Class: Ketone degradation. Proteins placed by automatic annotation (unreviewed entries).

Other members. Genes: CR194_11545 (A0A323TJJ6)
